Pathway: Glycerophospholipid metabolism - Renibacterium salmoninarum
KEGG pathway rsa00564
Organism: Renibacterium salmoninarum (Prokaryotes > Bacteria > Actinomycetota > Renibacterium)
Derived from the reference map by orthology, which does not show that the pathway is active here.
Class: Metabolism > Lipid metabolism

## Reactions
* Phosphatidate => CDP-diacylglycerol. CTP + Phosphatidate <=> Diphosphate + CDP-diacylglycerol (R01799, EC 2.7.7.41). Catalysed by phosphatidate cytidylyltransferase: RSal33209_0533.
* Phosphatidylcholine => Choline phosphate + 1,2-Diacyl-sn-glycerol. Phosphatidylcholine + H2O <=> 1,2-Diacyl-sn-glycerol + Choline phosphate (R01312, EC 3.1.4.3). Catalysed by phospholipase C: RSal33209_0619.
* sn-Glycero-3-phosphocholine => sn-Glycerol 3-phosphate + Choline. sn-Glycero-3-phosphocholine + H2O <=> Choline + sn-Glycerol 3-phosphate (R01030, EC 3.1.4.46). Catalysed by glycerophosphoryl diester phosphodiesterase: RSal33209_3125, RSal33209_0089.
* sn-Glycerol 3-phosphate <=> Glycerone phosphate. sn-Glycerol 3-phosphate + NAD+ <=> Glycerone phosphate + NADH + H+ (R00842, EC 1.1.1.94). Catalysed by glycerol-3-phosphate dehydrogenase (NAD(P)+): RSal33209_1786.
* 1-Acyl-sn-glycerol 3-phosphate => Phosphatidate. Phosphatidate + CoA <=> 1-Acyl-sn-glycerol 3-phosphate + Acyl-CoA (R02241, EC 2.3.1.51). Catalysed by 1-acyl-sn-glycerol-3-phosphate acyltransferase: RSal33209_2277, RSal33209_2589, RSal33209_2515, RSal33209_1787.
* sn-Glycerol 3-phosphate <=> Glycerone phosphate. sn-Glycerol 3-phosphate + NADP+ <=> Glycerone phosphate + NADPH + H+ (R00844, EC 1.1.1.94). Catalysed by glycerol-3-phosphate dehydrogenase (NAD(P)+): RSal33209_1786.
* sn-Glycerol 3-phosphate <=> Glycerone phosphate. sn-Glycerol 3-phosphate + FAD <=> Glycerone phosphate + FADH2 (R00848, EC 1.1.5.3). Catalysed by glycerol-3-phosphate dehydrogenase: RSal33209_1950, RSal33209_1761, RSal33209_1762, RSal33209_1763.
* Phosphatidylethanolamine => Ethanolamine phosphate + 1,2-Diacyl-sn-glycerol. Phosphatidylethanolamine + H2O <=> 1,2-Diacyl-sn-glycerol + Ethanolamine phosphate (R02052, EC 3.1.4.3). Catalysed by phospholipase C: RSal33209_0619.
* sn-Glycero-3-phosphoethanolamine => Ethanolamine + sn-Glycerol 3-phosphate. sn-Glycero-3-phosphoethanolamine + H2O <=> Ethanolamine + sn-Glycerol 3-phosphate (R01470, EC 3.1.4.46). Catalysed by glycerophosphoryl diester phosphodiesterase: RSal33209_3125, RSal33209_0089.
* CDP-diacylglycerol => Phosphatidylglycerophosphate. CDP-diacylglycerol + sn-Glycerol 3-phosphate <=> CMP + Phosphatidylglycerophosphate (R01801, EC 2.7.8.5). Catalysed by CDP-diacylglycerol---glycerol-3-phosphate 3-phosphatidyltransferase: RSal33209_0717.
* Phosphatidylglycerol => 1,2-Diacyl-sn-glycerol + 1,2-Diacyl-sn-glycerol. Phosphatidylglycerol + H2O <=> 1,2-Diacyl-sn-glycerol + sn-Glycerol 3-phosphate (R02027, EC 3.1.4.3). Catalysed by phospholipase C: RSal33209_0619.
* CDP-diacylglycerol + Phosphatidylglycerol => Cardiolipin. Phosphatidylglycerol + CDP-diacylglycerol <=> Cardiolipin + CMP (R02030, EC 2.7.8.41). Catalysed by cardiolipin synthase (CMP-forming): RSal33209_0521.

## Compounds on the reference map, across all species
Acyl-CoA; L-Serine; Acetaldehyde; sn-Glycerol 3-phosphate; Glycerone phosphate; Choline; Phosphatidylcholine; Ethanolamine; CDP-diacylglycerol; CDP-choline; Phosphatidylglycerol; Ethanolamine phosphate; Phosphatidylethanolamine; Phosphatidate; CDP-glycerol; CDP-ethanolamine; Choline phosphate; sn-Glycerol 1-phosphate; 1,2-Diacyl-sn-glycerol; sn-Glycero-3-phosphocholine; 1-Acyl-sn-glycerol 3-phosphate; 1-Phosphatidyl-D-myo-inositol; N-Methylethanolamine phosphate; sn-Glycero-3-phosphoethanolamine; Phosphatidyl-N-methylethanolamine; Acetylcholine; Phosphatidylserine; Acylglycerone phosphate; 1-Acylglycerophosphoinositol; L-Serine-phosphoethanolamine; Phosphatidylglycerophosphate; 2-Acyl-sn-glycerol 3-phosphate; 1-Acyl-sn-glycero-3-phosphocholine; 2-Acyl-sn-glycero-3-phosphocholine; Phosphatidyl-N-dimethylethanolamine; 1-Acyl-sn-glycero-3-phosphoethanolamine; 3-(O-Geranylgeranyl)-sn-glycerol 1-phosphate; 2,3-Bis-(O-geranylgeranyl)-sn-glycerol 1-phosphate; 2-Acyl-sn-glycero-3-phosphoethanolamine; 2-Acyl-sn-glycero-3-phosphoserine; Aminoacyl-phosphatidylglycerol; Cardiolipin; Triethanolamine; Diethanolamine; Phosphodimethylethanolamine; CDP-2,3-bis-(O-geranylgeranyl)-sn-glycerol; 1-Acyl-sn-glycero-3-phosphoserine; 1-Acyl-sn-glycero-3-phosphoglycerol; Monolysocardiolipin; Diacylglycerylhomoserine; Diacylglyceryl-N,N,N-trimethylhomoserine; 2,3-Bis-(O-geranylgeranyl)-sn-glycero-1-phospho-L-serine; 2,3-Bis-(O-phytanyl)-sn-glycerol 1-phosphate; Heptaprenylglyceryl phosphate; Heptaprenylglycerol; Diacetylheptaprenylglycerol

## Related pathways
* Glycolysis / Gluconeogenesis; Glycine, serine and threonine metabolism; Glycerolipid metabolism; Inositol phosphate metabolism; Pyruvate metabolism
